# Diphenhydramine H1 Antihistamine Neurological Sleep Action Pathway (SMP0145416)

Organism: Homo sapiens
Category: Metabolite Pathway / Drug Action

## Description
Diphenhydramine is an ethanolamine class H1 antihistamine used to treat insomnia and allergy symptoms such as hay fever and hives. It is also used with pyridoxine in the treatment of nausea and vomiting in pregnancy. H1-antihistamines interfere with the agonist action of histamine at the H1 receptor and are administered to attenuate inflammatory process in order to treat conditions such as allergic rhinitis, allergic conjunctivitis, and urticaria. Wakefulness is regulated by histamine in the tuberomammillary nucleus, a part of the hypothalamus. Histidine is decarboxylated into histamine in the neuron. Histamine is transported into synaptic vesicles by a monoamine transporter then released into the synapse. Normally histamine would activate the H1 histamine receptor on the post-synaptic neuron in the tuberomammillary nucleus. Diphenhydramine inhibits the H1 histamine receptor, preventing the depolarization of the post-synaptic neuron. This prevents the wakefulness signal from being sent to the major areas of the brain, causing sleepiness.

## Proteins
Histamine H1 receptor (HRH1, P35367); Synaptic vesicular amine transporter (SLC18A2, Q05940); Voltage-dependent calcium channel subunit alpha-2/delta-1 (CACNA2D1, P54289); Voltage-dependent calcium channel subunit alpha-2/delta-2 (CACNA2D2, Q9NY47); Voltage-dependent N-type calcium channel subunit alpha-1B (CACNA1B, Q00975); Histidine decarboxylase (HDC, P19113)

## Compounds and other labels in the diagram
Calcium; Carbon dioxide; Diphenhydramine; Histamine; Inhibition; L-Histidine; Pyridoxal 5'-phosphate

## Reactions among these elements
1. L-Histidine => Histamine + Carbon dioxide; enzyme: Histidine decarboxylase (HDC)

## References
PMID 29126136, PMID 17139284, PMID 17016423, PMID 15530639, PMID 2216786, PMID 1768863, PMID 1425659, PMID 8095030, PMID 8245983, PMID 7905859, PMID 8280179, PMID 8003029, PMID 7925364, PMID 1309651, PMID 15489334